L-valine biosynthesis in Paludibacterium denitrificans

Class: Amino-acid biosynthesis. Proteins placed by automatic annotation (unreviewed entries).

Sub-pathway: L-valine from pyruvate
Step 2 of 4: ketol-acid reductoisomerase (NADP(+)) (EC 1.1.1.86); ketol-acid reductoisomerase [NAD(P)(+)] (EC 1.1.1.383). Genes: ilvC (GKE73_08975, A0A844GD68)
  (2R)-2,3-dihydroxy-3-methylbutanoate + NADP(+) = (2S)-2-acetolactate + NADPH + H(+) [RHEA:22068]
  (2R,3R)-2,3-dihydroxy-3-methylpentanoate + NADP(+) = (S)-2-ethyl-2-hydroxy-3-oxobutanoate + NADPH + H(+) [RHEA:13493]
